adenine and adenosine salvage VI

Organism: Zea mays B97
Source: MaizeGDB_E2P2_B97 E2P2 pathway table (computationally predicted pathway/genome database)

Identifier: PWY-6619
Pathway class: Adenine and Adenosine Salvage
Evidence in the reference record: computational

Summary (from the reference record of this pathway):
Adenosine nucleotides can be synthesized de novo. In that route AMP (AMP) is synthesized via inosine-5'-phosphate (IMP) and adenylo-succinate, which is converted to AMP by the action of adenylosuccinate lyase (see adenosine nucleotides de novo biosynthesis). Note that the free base adenine or the ribonucleoside adenosine are not produced via the de novo pathway. Many organisms can also recycle adenosine nucleotides by a combination of degradation and salvage pathways. The degradation pathways are responsible for the conversion of the nucleotides to the nucleoside (adenosine) and free base form (adenine), and further degradation to compounds that can be catabolized to basic building blocks (for example, see adenosine nucleotides degradation II). However, both adenosine and adenine can be salvaged by certain enzymes, and be converted back to nucleotide form. The enzyme adenosine kinase (EC 2.7.1.20) can phosphorylate adenosine directly to the mono-nucleotide AMP. The enzyme has been described in bacteria, yeast, plants and animals [PMID 5092557, 8577746, 11115893, 16511094, 17869216, 19329636]. Other routes from adenosine to AMP involve two steps, and are described in adenine and adenosine salvage I and adenine and adenosine salvage II. Either of these routes enables the organism to salvage the degradation products of adenosine nucleotides, and recycle them back to nucleotide form.

Reactions in order:
1. adenosine + ATP => H+ + AMP + ADP (EC 2.7.1.20; ADENOSINE-KINASE-RXN)
   enzyme: adenosine kinase, encoded by Zm00018ab079370, Zm00018ab192280, Zm00018ab257770, Zm00018ab408590

Genes (4): Zm00018ab079370, Zm00018ab192280, Zm00018ab257770, Zm00018ab408590
